Organism: Nicotiana attenuata

Inferred computationally, by protein orthology, from the curated rice pathway; names of forms and residue numbers follow that pathway's proteins.

Steps:

Reaction 1: coumarinic acid-beta-D-glucoside+H2O->coumarinate+beta-D-glucose
Reaction: coumarinic acid-beta-D-glucoside + H2O => coumarinate + beta-D-glucose
Location: cytosol
Catalysed by: Homologues of Os3bglu7 - beta-glucosidase (LOC_OS03G49600.1), beta-glucosidase activity (EC 3.2.1.21)
Where:
  coumarinic acid-beta-D-glucoside = 2-(beta-D-glucosyloxy)-cis-cinnamic acid
  coumarinate = 2-(beta-D-glucosyloxy)-cis-cinnamate
  beta-D-glucose = D-glucopyranose
  Homologues of Os3bglu7 - beta-glucosidase (LOC_OS03G49600.1) = any of LOC109212347, BGLU44_3

Participating genes (2): BGLU44_3, LOC109212347

Pathway: Coumarin biosynthesis (via 2-coumarate)
Plant Reactome R-NAT-1119284; GO: coumarin biosynthetic process (GO:0009805)

Part of: Secondary metabolism